Pathway: Porphyrin metabolism - Citrobacter rodentium
KEGG pathway cro00860
Organism: Citrobacter rodentium (Prokaryotes > Bacteria > Enterobacteria > Citrobacter)
Genes are placed on KEGG's reference pathway by orthology. The organism may not use every step.
Class: Metabolism > Metabolism of cofactors and vitamins

[Heme biosynthesis, plants and bacteria, glutamate => heme (module M00121, complete in this genome)]
Step 1: L-Glutamate => L-Glutamyl-tRNA(Glu). tRNA(Glu) + L-Glutamate + ATP <=> L-Glutamyl-tRNA(Glu) + Diphosphate + AMP (R05578, EC 6.1.1.17). Catalysed by glutamyl-tRNA synthetase: gltX (ROD_28181).
Step 2: L-Glutamyl-tRNA(Glu) => (S)-4-Amino-5-oxopentanoate. L-Glutamyl-tRNA(Glu) + NADPH + H+ <=> (S)-4-Amino-5-oxopentanoate + tRNA(Glu) + NADP+ (R04109, EC 1.2.1.70). Catalysed by glutamyl-tRNA reductase: hemA (ROD_18031).
Step 3: (S)-4-Amino-5-oxopentanoate => 5-Aminolevulinate. 5-Aminolevulinate <=> (S)-4-Amino-5-oxopentanoate (R02272, EC 5.4.3.8). Catalysed by glutamate-1-semialdehyde 2,1-aminomutase: hemL (ROD_01581).
Step 4: 5-Aminolevulinate => Porphobilinogen. 2 5-Aminolevulinate <=> Porphobilinogen + 2 H2O (R00036, EC 4.2.1.24). Catalysed by porphobilinogen synthase: hemB (ROD_04141).
Step 5: Porphobilinogen => Hydroxymethylbilane. 4 Porphobilinogen + H2O <=> Hydroxymethylbilane + 4 Ammonia (R00084, EC 2.5.1.61). Catalysed by hydroxymethylbilane synthase: hemC (ROD_39461).
Step 6: Hydroxymethylbilane => Uroporphyrinogen III. Hydroxymethylbilane <=> Uroporphyrinogen III + H2O (R03165, EC 4.2.1.75). Catalysed by uroporphyrinogen-III synthase: hemD (ROD_39471).
Step 7: Uroporphyrinogen III => Coproporphyrinogen III. Uroporphyrinogen III <=> Coproporphyrinogen III + 4 CO2 (R03197, EC 4.1.1.37). Catalysed by uroporphyrinogen decarboxylase: hemE (ROD_37551).
Step 8: Coproporphyrinogen III => Protoporphyrinogen IX. Coproporphyrinogen III + Oxygen <=> Protoporphyrinogen IX + 2 CO2 + 2 H2O (R03220, EC 1.3.3.3). Catalysed by coproporphyrinogen III oxidase: hemF (ROD_23931). Alternatively: Coproporphyrinogen III + 2 S-Adenosyl-L-methionine <=> Protoporphyrinogen IX + 2 CO2 + 2 L-Methionine + 2 5'-Deoxyadenosine (R06895, EC 1.3.98.3). Catalysed by oxygen-independent coproporphyrinogen III oxidase: hemN (ROD_38941).
Step 9: Protoporphyrinogen IX => Protoporphyrin. Protoporphyrinogen IX + 3 Quinone <=> Protoporphyrin + 3 Hydroquinone (R09489, EC 1.3.5.3). Catalysed by menaquinone-dependent protoporphyrinogen oxidase: hemG (ROD_39051).
Step 10: Protoporphyrin => Heme. Protoporphyrin + Fe2+ <=> Heme + 2 H+ (R00310, EC 4.98.1.1). Catalysed by protoporphyrin/coproporphyrin ferrochelatase: hemH (ROD_05331).

[Cobalamin biosynthesis, cobyrinate a,c-diamide => cobalamin (module M00122, complete in this genome)]
Step 1: Cob(II)yrinate a,c diamide => Adenosyl cobyrinate a,c diamide. 2 ATP + 2 Cob(II)yrinate a,c diamide + [Reduced NADPH---hemoprotein reductase] <=> 2 Triphosphate + 2 Adenosyl cobyrinate a,c diamide + [Oxidized NADPH---hemoprotein reductase] (R12184, EC 2.5.1.17). Catalysed by cob(I)alamin adenosyltransferase: btuR (ROD_17341).
Step 2: Adenosyl cobyrinate a,c diamide => Adenosyl cobyrinate hexaamide. Adenosyl cobyrinate a,c diamide + 4 L-Glutamine + 4 ATP + 4 H2O <=> Adenosyl cobyrinate hexaamide + 4 L-Glutamate + 4 Orthophosphate + 4 ADP (R05225, EC 6.3.5.10). Catalysed by adenosylcobyric acid synthase: cobQ (ROD_21041).
Step 3: Adenosyl cobyrinate hexaamide => Adenosyl cobinamide. ATP + Adenosyl cobyrinate hexaamide + (R)-1-Aminopropan-2-ol <=> ADP + Orthophosphate + Adenosyl cobinamide (R07302, EC 6.3.1.10). Catalysed by adenosylcobinamide-phosphate synthase: cbiB (ROD_21191).
Step 4: Adenosyl cobinamide => Adenosyl cobinamide phosphate. Adenosyl cobinamide + ATP <=> Adenosyl cobinamide phosphate + ADP (R05221, EC 2.7.1.156). Catalysed by adenosylcobinamide kinase / adenosylcobinamide-phosphate guanylyltransferase: cobU (ROD_21031). Alternatively: Adenosyl cobinamide + GTP <=> Adenosyl cobinamide phosphate + GDP (R06558, EC 2.7.1.156). Catalysed by adenosylcobinamide kinase / adenosylcobinamide-phosphate guanylyltransferase: cobU.
* Alternative to steps 3-4: Adenosyl cobyrinate hexaamide => Adenosyl cobinamide phosphate. Adenosyl cobyrinate hexaamide + D-1-Aminopropan-2-ol O-phosphate + ATP <=> Adenosyl cobinamide phosphate + ADP + Orthophosphate (R06529, EC 6.3.1.10). Catalysed by adenosylcobinamide-phosphate synthase: cbiB.
Step 5: Adenosyl cobinamide phosphate => Adenosine-GDP-cobinamide. Adenosyl cobinamide phosphate + GTP <=> Adenosine-GDP-cobinamide + Diphosphate (R05222, EC 2.7.7.62). Catalysed by adenosylcobinamide kinase / adenosylcobinamide-phosphate guanylyltransferase: cobU.
Step 6: New starting compound: Dimethylbenzimidazole => N1-(5-Phospho-alpha-D-ribosyl)-5,6-dimethylbenzimidazole. Nicotinate D-ribonucleotide + Dimethylbenzimidazole <=> Nicotinate + N1-(5-Phospho-alpha-D-ribosyl)-5,6-dimethylbenzimidazole + H+ (R04148, EC 2.4.2.21). Catalysed by nicotinate-nucleotide--dimethylbenzimidazole phosphoribosyltransferase: cobT (ROD_21011).
Step 7: N1-(5-Phospho-alpha-D-ribosyl)-5,6-dimethylbenzimidazole => alpha-Ribazole. N1-(5-Phospho-alpha-D-ribosyl)-5,6-dimethylbenzimidazole + H2O <=> alpha-Ribazole + Orthophosphate (R04594, EC 3.1.3.73). Catalysed by alpha-ribazole phosphatase: cobC (ROD_06571).
Step 8: Adenosine-GDP-cobinamide + alpha-Ribazole => Cobamide coenzyme. Cobamide coenzyme + GMP <=> Adenosine-GDP-cobinamide + alpha-Ribazole (R05223, EC 2.7.8.26). Catalysed by adenosylcobinamide-GDP ribazoletransferase: cobS (ROD_21021).

[Siroheme biosynthesis, glutamyl-tRNA => siroheme (module M00846, complete in this genome)]
Step 1: L-Glutamyl-tRNA(Glu) => (S)-4-Amino-5-oxopentanoate. Reaction R04109 (hemA), as in step 2 of module M00121.
Step 2: (S)-4-Amino-5-oxopentanoate => 5-Aminolevulinate. Reaction R02272 (hemL), as in step 3 of module M00121.
Step 3: 5-Aminolevulinate => Porphobilinogen. Reaction R00036 (hemB), as in step 4 of module M00121.
Step 4: Porphobilinogen => Hydroxymethylbilane. Reaction R00084 (hemC), as in step 5 of module M00121.
Step 5: Hydroxymethylbilane => Uroporphyrinogen III. Reaction R03165 (hemD), as in step 6 of module M00121.
Step 6: Uroporphyrinogen III => Precorrin 2. 2 S-Adenosyl-L-methionine + Uroporphyrinogen III <=> 2 S-Adenosyl-L-homocysteine + Precorrin 2 (R03194, EC 2.1.1.107). Catalysed by uroporphyrin-III C-methyltransferase / precorrin-2 dehydrogenase / sirohydrochlorin ferrochelatase: cysG (ROD_44411); uroporphyrin-III C-methyltransferase: hemX (ROD_39481).
Step 7: Precorrin 2 => Sirohydrochlorin. Precorrin 2 + NAD+ <=> Sirohydrochlorin + NADH + H+ (R03947, EC 1.3.1.76). Catalysed by uroporphyrin-III C-methyltransferase / precorrin-2 dehydrogenase / sirohydrochlorin ferrochelatase: cysG.
Step 8: Sirohydrochlorin => Siroheme. Siroheme + 2 H+ <=> Fe2+ + Sirohydrochlorin (R02864, EC 4.99.1.4). Catalysed by uroporphyrin-III C-methyltransferase / precorrin-2 dehydrogenase / sirohydrochlorin ferrochelatase: cysG.

[Cobalamin biosynthesis, anaerobic, uroporphyrinogen III => sirohydrochlorin => cobyrinate a,c-diamide (module M00924, partly present)]
Step 1: Uroporphyrinogen III => Precorrin 2. Reaction R03194 (cysG, hemX), as in step 6 of module M00846.
Step 2: Precorrin 2 => Sirohydrochlorin. Reaction R03947 (cysG), as in step 7 of module M00846.
Step 3: Sirohydrochlorin => Cobalt-sirohydrochlorin. Sirohydrochlorin + Cobalt ion <=> Cobalt-sirohydrochlorin + 2 H+ (R05807, EC 4.99.1.3). Catalysed by sirohydrochlorin cobaltochelatase: cbiK (ROD_21101).
Step 4: Cobalt-sirohydrochlorin => Cobalt-factor III. Cobalt-sirohydrochlorin + S-Adenosyl-L-methionine <=> Cobalt-factor III + S-Adenosyl-L-homocysteine (R05808, EC 2.1.1.151). Catalysed by precorrin-2/cobalt-factor-2 C20-methyltransferase: cbiL (ROD_21091).
Step 5: Cobalt-factor III => Cobalt-precorrin 4. S-Adenosyl-L-methionine + Cobalt-factor III + Reduced acceptor <=> S-Adenosyl-L-homocysteine + Cobalt-precorrin 4 + Acceptor (R11580, EC 2.1.1.272). Catalysed by precorrin-3B C17-methyltransferase / cobalt-factor III methyltransferase: cbiH (ROD_21121).
Step 6: Cobalt-precorrin 4 => Cobalt-precorrin 5A. Cobalt-precorrin 4 + S-Adenosyl-L-methionine <=> Cobalt-precorrin 5A + S-Adenosyl-L-homocysteine (R05810, EC 2.1.1.271). Catalysed by precorrin-4/cobalt-precorrin-4 C11-methyltransferase: cbiF (ROD_21141).
Step 7: Cobalt-precorrin 5A => Cobalt-precorrin 5B. Cobalt-precorrin 5A + H2O <=> Cobalt-precorrin 5B + Acetaldehyde (R07772, EC 3.7.1.12). Catalysed by cobalt-precorrin 5A hydrolase: cbiG (ROD_21131).
Step 8: Cobalt-precorrin 5B => Cobalt-precorrin 6. Cobalt-precorrin 5B + S-Adenosyl-L-methionine <=> Cobalt-precorrin 6 + S-Adenosyl-L-homocysteine (R07773, EC 2.1.1.195). Catalysed by cobalt-precorrin-5B (C1)-methyltransferase: cbiD (ROD_21171).
Step 9: Cobalt-precorrin 6 => Cobalt-dihydro-precorrin 6. Cobalt-precorrin 6 + NADH + H+ <=> Cobalt-dihydro-precorrin 6 + NAD+ (R05812, EC 1.3.1.106). Catalysed by precorrin-6A/cobalt-precorrin-6A reductase: cbiJ (ROD_21111).
Step 10: Cobalt-dihydro-precorrin 6 => Cobalt-precorrin 7. Cobalt-dihydro-precorrin 6 + S-Adenosyl-L-methionine <=> Cobalt-precorrin 7 + S-Adenosyl-L-homocysteine + CO2 (R07774, EC 2.1.1.196). Catalysed by cobalt-precorrin-6B (C15)-methyltransferase: cbiT (ROD_21151).
Step 11: Cobalt-precorrin 7 => Cobalt-precorrin 8. Cobalt-precorrin 7 + S-Adenosyl-L-methionine <=> Cobalt-precorrin 8 + S-Adenosyl-L-homocysteine (R07775, EC 2.1.1.289). Catalysed by cobalt-precorrin-7 (C5)-methyltransferase: cbiE (ROD_21161).
Step 12: Cobalt-precorrin 8 <=> Cobyrinate (R05814, EC 5.4.99.60). Catalysed by precorrin-8X/cobalt-precorrin-8 methylmutase: cbiC (ROD_21181).
Step 13: Cobyrinate => Cob(II)yrinate a,c diamide. Cobyrinate + 2 L-Glutamine + 2 ATP + 2 H2O <=> Cob(II)yrinate a,c diamide + 2 L-Glutamate + 2 ADP + 2 Orthophosphate (R05815, EC 6.3.5.11). Catalysed by cobyrinic acid a,c-diamide synthase: cbiA (ROD_21201).

[Cobalamin biosynthesis, aerobic, uroporphyrinogen III => precorrin 2 => cobyrinate a,c-diamide (module M00925, partly present)]
Step 1: Uroporphyrinogen III => Precorrin 2. Reaction R03194 (cysG, hemX), as in step 6 of module M00846.
Step 2: Precorrin 2 => Precorrin 3A. S-Adenosyl-L-methionine + Precorrin 2 <=> S-Adenosyl-L-homocysteine + Precorrin 3A + H+ (R03948, EC 2.1.1.130). Catalysed by precorrin-2/cobalt-factor-2 C20-methyltransferase: cbiL.
Step 3: Precorrin 3A => Precorrin 3B. Reaction R05217. No gene is listed for this step.
Step 4: Precorrin 3B => Precorrin 4. S-Adenosyl-L-methionine + Precorrin 3B <=> S-Adenosyl-L-homocysteine + Precorrin 4 (R05180, EC 2.1.1.131). Catalysed by precorrin-3B C17-methyltransferase / cobalt-factor III methyltransferase: cbiH.
Step 5: Precorrin 4 => Precorrin 5. S-Adenosyl-L-methionine + Precorrin 4 <=> S-Adenosyl-L-homocysteine + Precorrin 5 (R05181, EC 2.1.1.133). Catalysed by precorrin-4/cobalt-precorrin-4 C11-methyltransferase: cbiF.
Step 6: Precorrin 5 => Precorrin 6X. Reaction R05219. No gene is listed for this step.
Step 7: Precorrin 6X => Precorrin 6Y. Precorrin 6Y + NADP+ <=> Precorrin 6X + NADPH + H+ (R05150, EC 1.3.1.54). Catalysed by precorrin-6A/cobalt-precorrin-6A reductase: cbiJ.
Step 8: Precorrin 6Y => Precorrin 8X. Reaction R05149. No gene is listed for this step.
Step 9: Precorrin 8X <=> Hydrogenobyrinate (R05177, EC 5.4.99.61). Catalysed by precorrin-8X/cobalt-precorrin-8 methylmutase: cbiC.
Step 10: Hydrogenobyrinate => Hydrogenobyrinate a,c diamide. Hydrogenobyrinate + 2 L-Glutamine + 2 ATP + 2 H2O <=> Hydrogenobyrinate a,c diamide + 2 Orthophosphate + 2 L-Glutamate + 2 ADP (R05224, EC 6.3.5.9). Catalysed by cobyrinic acid a,c-diamide synthase: cbiA.
Step 11: Hydrogenobyrinate a,c diamide => Cob(II)yrinate a,c diamide. Reaction R05227. No gene is listed for this step.

[Further reactions]
* Coproporphyrin III => Fe-coproporphyrin III. Fe-coproporphyrin III + 2 H+ <=> Coproporphyrin III + Fe2+ (R11329, EC 4.99.1.9). Catalysed by protoporphyrin/coproporphyrin ferrochelatase: hemH.
* Cob(I)yrinate a,c diamide => Adenosyl cobyrinate a,c diamide. Cob(I)yrinate a,c diamide + ATP <=> Adenosyl cobyrinate a,c diamide + Triphosphate (R05220, EC 2.5.1.17). Catalysed by cob(I)alamin adenosyltransferase: btuR.
* Uroporphyrinogen I => Coproporphyrinogen I. Uroporphyrinogen I <=> Coproporphyrinogen I + 4 CO2 (R04972, EC 4.1.1.37). Catalysed by uroporphyrinogen decarboxylase: hemE.
* Fe2+ => Fe3+. Oxygen + 4 Fe2+ + 4 H+ <=> 4 Fe3+ + 2 H2O (R00078, EC 1.16.3.1). Catalysed by bacterioferritin: bfr (ROD_44861).
* Heme => Heme O. Heme + H2O + trans,trans-Farnesyl diphosphate <=> Heme O + Diphosphate (R07411, EC 2.5.1.141). Catalysed by heme o synthase: cyoE (ROD_04841).
* Cob(I)alamin => Cobamide coenzyme. ATP + Cob(I)alamin <=> Triphosphate + Cobamide coenzyme (R01492, EC 2.5.1.154, 2.5.1.17). Catalysed by ethanolamine utilization cobalamin adenosyltransferase: eutT (ROD_24071); cob(I)alamin adenosyltransferase: btuR.
* L-Threonine => L-Threonine O-3-phosphate. L-Threonine + ATP <=> L-Threonine O-3-phosphate + ADP (R06531, EC 2.7.1.177). Catalysed by L-threonine kinase: pduX (ROD_21441).
* L-Threonine O-3-phosphate => D-1-Aminopropan-2-ol O-phosphate. L-Threonine O-3-phosphate <=> D-1-Aminopropan-2-ol O-phosphate + CO2 (R06530, EC 4.1.1.81). Catalysed by threonine-phosphate decarboxylase: cobD (ROD_06581).
* Cobinamide => Adenosyl cobinamide. ATP + Cobinamide <=> Triphosphate + Adenosyl cobinamide (R07268, EC 2.5.1.17). Catalysed by cob(I)alamin adenosyltransferase: btuR.

[Modules complete in this genome]
* Heme biosynthesis, plants and bacteria, glutamate => heme (M00121)
* Cobalamin biosynthesis, cobyrinate a,c-diamide => cobalamin (M00122)
* Siroheme biosynthesis, glutamyl-tRNA => siroheme (M00846)
